# Phytohormone action > jasmonic acid > conjugation and degradation

Organism: Medicago truncatula
Source: MapMan bin assignment (PLAZA 5.0)

Phytohormone action > jasmonic acid > conjugation and degradation > SAM-dependent carboxyl methyltransferase (2):
Medtr1g022455 Medtr1g022465

Phytohormone action > jasmonic acid > conjugation and degradation > jasmonoyl-amino acid synthetase (JAR1) (5):
- Medtr8g027970
- Medtr7g117110
- Medtr8g027965
- Medtr8g027955
- Medtr8g027920

Phytohormone action > jasmonic acid > conjugation and degradation > jasmonoyl-amino acid carboxylase (3):
Medtr4g054920, Medtr1g060550, Medtr2g086040

Phytohormone action > jasmonic acid > conjugation and degradation > jasmonoyl-amino acid hydroxylase (2):
Medtr7g029275 Medtr3g080580

Identifier: 11.7.3
Parent bin: Phytohormone action > jasmonic acid
Child terms with annotated genes: Phytohormone action > jasmonic acid > conjugation and degradation > SAM-dependent carboxyl methyltransferase (2); Phytohormone action > jasmonic acid > conjugation and degradation > jasmonoyl-amino acid synthetase (JAR1) (5); Phytohormone action > jasmonic acid > conjugation and degradation > jasmonoyl-amino acid carboxylase (3); Phytohormone action > jasmonic acid > conjugation and degradation > jasmonoyl-amino acid hydroxylase (2)
